UDP-alpha-D-xylose biosynthesis in Candidatus Brocadia sapporoensis

Class: Nucleotide-sugar biosynthesis. Proteins placed by automatic annotation (unreviewed entries).

Other members. Genes: BIY37_00790 (A0A1V6M3A5)
